A KEGG organism pathway
Organism: Vibrio neocaledonicus (Prokaryotes > Bacteria > other Gammaproteobacteria > Vibrio)
Genes are placed on KEGG's reference pathway by orthology. The organism may not use every step.
Only part of this genome's gene assignments is listed here.

Reactions
* 1D-myo-Inositol 3-phosphate => myo-Inositol. 1D-myo-Inositol 3-phosphate + H2O <=> myo-Inositol + Orthophosphate (R01187, EC 3.1.3.25). Catalysed by myo-inositol-1(or 4)-monophosphatase: D3H41_02855.
* Inositol 1-phosphate => myo-Inositol. Inositol 1-phosphate + H2O <=> myo-Inositol + Orthophosphate (R01185, EC 3.1.3.25). Catalysed by myo-inositol-1(or 4)-monophosphatase: D3H41_02855.
* 3-Oxopropanoate => Acetyl-CoA. 3-Oxopropanoate + CoA + NAD+ <=> Acetyl-CoA + CO2 + NADH + H+ (R00705, EC 1.2.1.18, 1.2.1.27). Catalysed by malonate-semialdehyde dehydrogenase (acetylating) / methylmalonate-semialdehyde dehydrogenase: mmsA (D3H41_17165), mmsA (D3H41_19505).
* 3-Oxopropanoate => Acetyl-CoA. 3-Oxopropanoate + CoA + NADP+ <=> Acetyl-CoA + CO2 + NADPH + H+ (R00706, EC 1.2.1.18). Catalysed by malonate-semialdehyde dehydrogenase (acetylating) / methylmalonate-semialdehyde dehydrogenase: mmsA.
* Glycerone phosphate => D-Glyceraldehyde 3-phosphate. D-Glyceraldehyde 3-phosphate <=> Glycerone phosphate (R01015, EC 5.3.1.1). Catalysed by triosephosphate isomerase (TIM): D3H41_01190.
* myo-Inositol 4-phosphate => myo-Inositol. myo-Inositol 4-phosphate + H2O <=> myo-Inositol + Orthophosphate (R01186, EC 3.1.3.25). Catalysed by myo-inositol-1(or 4)-monophosphatase: D3H41_02855.

The pathway described above: Inositol phosphate metabolism - Vibrio neocaledonicus
KEGG pathway vnl00562
Class: Metabolism > Carbohydrate metabolism
